(R)-pantothenate biosynthesis in Albidovulum denitrificans

Class: Cofactor biosynthesis. Proteins placed by automatic annotation (unreviewed entries).

Sub-pathway: (R)-pantoate from 3-methyl-2-oxobutanoate
Step 1 of 2: 3-methyl-2-oxobutanoate hydroxymethyltransferase (EC 2.1.2.11). Genes: panB (LX70_02601, A0A2S8S6B7)
  (6R)-5,10-methylene-5,6,7,8-tetrahydrofolate + 3-methyl-2-oxobutanoate + H2O = 2-dehydropantoate + (6S)-5,6,7,8-tetrahydrofolate [RHEA:11824]
Step 2 of 2: 2-dehydropantoate 2-reductase (EC 1.1.1.169). Genes: LX70_00992 (A0A2S8SEQ7)
  (R)-pantoate + NADP(+) = 2-dehydropantoate + NADPH + H(+) [RHEA:16233]

Sub-pathway: (R)-pantothenate from (R)-pantoate and beta-alanine
Step 1 of 1: pantoate--beta-alanine ligase (AMP-forming) (EC 6.3.2.1). Genes: panC (LX70_02602, A0A2S8S6B3)
  (R)-pantoate + beta-alanine + ATP = (R)-pantothenate + AMP + diphosphate + H(+) [RHEA:10912]
